Organism: Lachancea mirantina. Proteins placed by automatic annotation (unreviewed entries).

Sub-pathway: IMP from 5-formamido-1-(5-phospho-D-ribosyl)imidazole-4-carboxamide
Step 1 of 1: IMP cyclohydrolase (EC 3.5.4.10); phosphoribosylaminoimidazolecarboxamide formyltransferase (EC 2.1.2.3). Genes: LAMI_0G00364G (A0A1G4K729)
  IMP + H2O = 5-formamido-1-(5-phospho-D-ribosyl)imidazole-4-carboxamide [RHEA:18445]
  (6R)-10-formyltetrahydrofolate + 5-amino-1-(5-phospho-beta-D-ribosyl)imidazole-4-carboxamide = 5-formamido-1-(5-phospho-D-ribosyl)imidazole-4-carboxamide + (6S)-5,6,7,8-tetrahydrofolate [RHEA:22192]

Sub-pathway: N(1)-(5-phospho-D-ribosyl)glycinamide from 5-phospho-alpha-D-ribose 1-diphosphate
Step 1 of 2: amidophosphoribosyltransferase (EC 2.4.2.14). Genes: LAMI_0F15940G (A0A1G4K4V1)
  5-phospho-beta-D-ribosylamine + L-glutamate + diphosphate = 5-phospho-alpha-D-ribose 1-diphosphate + L-glutamine + H2O [RHEA:14905]

Sub-pathway: N(2)-formyl-N(1)-(5-phospho-D-ribosyl)glycinamide from N(1)-(5-phospho-D-ribosyl)glycinamide (10-formyl THF route)
Step 1 of 1: phosphoribosylglycinamide formyltransferase 1 (EC 2.1.2.2). Genes: LAMI_0D11056G (A0A1G4JF11)
  N(1)-(5-phospho-beta-D-ribosyl)glycinamide + (6R)-10-formyltetrahydrofolate = N(2)-formyl-N(1)-(5-phospho-beta-D-ribosyl)glycinamide + (6S)-5,6,7,8-tetrahydrofolate + H(+) [RHEA:15053]

Sub-pathway: 5-amino-1-(5-phospho-D-ribosyl)imidazole from N(2)-formyl-N(1)-(5-phospho-D-ribosyl)glycinamide
Step 1 of 2: phosphoribosylformylglycinamidine synthase (EC 6.3.5.3). Genes: LAMI_0A03466G (A0A1G4IND4)
  N(2)-formyl-N(1)-(5-phospho-beta-D-ribosyl)glycinamide + L-glutamine + ATP + H2O = 2-formamido-N(1)-(5-O-phospho-beta-D-ribosyl)acetamidine + L-glutamate + ADP + phosphate + H(+) [RHEA:17129]
Step 2 of 2: phosphoribosylformylglycinamidine cyclo-ligase (EC 6.3.3.1); phosphoribosylamine--glycine ligase (EC 6.3.4.13). Genes: LAMI_0D01992G (A0A1G4J8X0)
  2-formamido-N(1)-(5-O-phospho-beta-D-ribosyl)acetamidine + ATP = 5-amino-1-(5-phospho-beta-D-ribosyl)imidazole + ADP + phosphate + H(+) [RHEA:23032]
  5-phospho-beta-D-ribosylamine + glycine + ATP = N(1)-(5-phospho-beta-D-ribosyl)glycinamide + ADP + phosphate + H(+) [RHEA:17453]

Sub-pathway: 5-amino-1-(5-phospho-D-ribosyl)imidazole-4-carboxylate from 5-amino-1-(5-phospho-D-ribosyl)imidazole (carboxylase route)
Step 1 of 1: phosphoribosylaminoimidazole carboxylase (EC 4.1.1.21). Genes: LAMI_0E14268G (A0A1G4JRG7)
  5-amino-1-(5-phospho-D-ribosyl)imidazole-4-carboxylate + H(+) = 5-amino-1-(5-phospho-beta-D-ribosyl)imidazole + CO2 [RHEA:10792]

Sub-pathway: 5-amino-1-(5-phospho-D-ribosyl)imidazole-4-carboxamide from 5-amino-1-(5-phospho-D-ribosyl)imidazole-4-carboxylate
Step 2 of 2: adenylosuccinate lyase (EC 4.3.2.2). Genes: LAMI_0G12882G (A0A1G4KBJ4)
  N(6)-(1,2-dicarboxyethyl)-AMP = fumarate + AMP [RHEA:16853]
  (2S)-2-[5-amino-1-(5-phospho-beta-D-ribosyl)imidazole-4-carboxamido]succinate = 5-amino-1-(5-phospho-beta-D-ribosyl)imidazole-4-carboxamide + fumarate [RHEA:23920]

Not placed at a step:
Other members. Genes: LAMI_0E15786G (A0A1G4JSH9)

Pathway: IMP biosynthesis via de novo pathway (purine metabolism) in Lachancea mirantina.
